Organism: Heliomicrobium gestii. Proteins placed by automatic annotation (unreviewed entries).

Sub-pathway: L-homocysteine from S-adenosyl-L-homocysteine
Step 1 of 1: adenosylhomocysteinase (EC 3.13.2.1). Genes: ahcY (GTO89_12450, A0A845LAQ8)
  S-adenosyl-L-homocysteine + H2O = L-homocysteine + adenosine [RHEA:21708]

Pathway: L-homocysteine biosynthesis (amino-acid biosynthesis) in Heliomicrobium gestii.
